Organism: Neisseria canis. Proteins placed by automatic annotation (unreviewed entries).

Sub-pathway: 2-hydroxy-3-oxobutyl phosphate from D-ribulose 5-phosphate
Step 1 of 1: 3,4-dihydroxy-2-butanone-4-phosphate synthase (EC 4.1.99.12). Genes: ribB (NCTC10296_01957, A0A1X3CYA5)
  D-ribulose 5-phosphate = (2S)-2-hydroxy-3-oxobutyl phosphate + formate + H(+) [RHEA:18457]

Sub-pathway: 5-amino-6-(D-ribitylamino)uracil from GTP
Step 1 of 4: GTP cyclohydrolase II (EC 3.5.4.25). Genes: ribA (NCTC10296_01323, A0A1X3CXV2)
  GTP + 4 H2O = 2,5-diamino-6-hydroxy-4-(5-phosphoribosylamino)-pyrimidine + formate + 2 phosphate + 3 H(+) [RHEA:23704]
Step 2 of 4: diaminohydroxyphosphoribosylaminopyrimidine deaminase (EC 3.5.4.26); 5-amino-6-(5-phosphoribosylamino)uracil reductase (EC 1.1.1.193). Genes: ribD (NCTC10296_01427, A0A448D8Q1)
  2,5-diamino-6-hydroxy-4-(5-phosphoribosylamino)-pyrimidine + H2O + H(+) = 5-amino-6-(5-phospho-D-ribosylamino)uracil + NH4(+) [RHEA:21868]
  5-amino-6-(5-phospho-D-ribitylamino)uracil + NADP(+) = 5-amino-6-(5-phospho-D-ribosylamino)uracil + NADPH + H(+) [RHEA:17845]

Sub-pathway: riboflavin from 2-hydroxy-3-oxobutyl phosphate and 5-amino-6-(D-ribitylamino)uracil
Step 1 of 2: 6,7-dimethyl-8-ribityllumazine synthase (EC 2.5.1.78). Genes: ribH (NCTC10296_01174, A0A448D814)
  (2S)-2-hydroxy-3-oxobutyl phosphate + 5-amino-6-(D-ribitylamino)uracil = 6,7-dimethyl-8-(1-D-ribityl)lumazine + phosphate + 2 H2O + H(+) [RHEA:26152]

Pathway: riboflavin biosynthesis (cofactor biosynthesis) in Neisseria canis.
